Glycogen biosynthesis in Nocardia speluncae

Class: Glycan biosynthesis. Proteins placed by automatic annotation (unreviewed entries).

Member: glucose-1-phosphate adenylyltransferase (EC 2.7.7.27). Genes: glgC (HGA13_13760, A0A846XFC4)
  alpha-D-glucose 1-phosphate + ATP + H(+) = ADP-alpha-D-glucose + diphosphate [RHEA:12120]
Other members. Genes: glgB (HGA13_19040, A0A846XI23)
